Glycosylphosphatidylinositol-anchor biosynthesis in Thryothorus ludovicianus

Class: Glycolipid biosynthesis. Proteins placed by automatic annotation (unreviewed entries).

Member: phosphatidylinositol N-acetylglucosaminyltransferase (EC 2.4.1.198). Genes: Piga (THRLUD_R02288, A0A7K7YYX9)
  a 1,2-diacyl-sn-glycero-3-phospho-(1D-myo-inositol) + UDP-N-acetyl-alpha-D-glucosamine = a 6-(N-acetyl-alpha-D-glucosaminyl)-1-(1,2-diacyl-sn-glycero-3-phospho)-1D-myo-inositol + UDP + H(+) [RHEA:14789]
Other members. Genes: Pigl (THRLUD_R10245, A0A7K7Y3W6), Pigm (THRLUD_R11413, A0A7K7Y569), Pigo (THRLUD_R09607, A0A7K7Y787), Pigk (THRLUD_R05756, A0A7K7Y8M5), Pigc (THRLUD_R07022, A0A7K7YLR4), Pigs (THRLUD_R09189, A0A7K7YQM0), Pigv (THRLUD_R00925, A0A7K7YRN7), Pigw (THRLUD_R02193, A0A7K7YSK2), Pigu (THRLUD_R14800, A0A7K7YU99), Pigx (THRLUD_R07283, A0A7K7YUV0), Pigh (THRLUD_R11271, A0A7K7YWB1), Pigp (THRLUD_R12992, A0A7K7YWB6), Pigg (THRLUD_R08604, A0A7K7Z144), Pigf (THRLUD_R03689, A0A7K7Z349), Pign (THRLUD_R11442, A0A7K7Z3L1)
